A KEGG organism pathway
Organism: Borrelia garinii subsp. bavariensis (Prokaryotes > Bacteria > Spirochaetota > Borreliella)
Genes are placed on KEGG's reference pathway by orthology. The organism may not use every step.

Genes
- BG0143: hypothetical protein [K12340]
- secD (BG0675): protein-export membrane protein [K03072]
- secF (BG0676): protein-export membrane protein [K03074]
- secE (BG0396): preprotein translocase subunit [K03073]
- BG0053: hypothetical protein [K03075]
- secY (BG0510): preprotein translocase subunit [K03076]
- BG0674: conserved hypothetical protein [K03210]
- BG0449: inner membrane protein [K03217]
- secA (BG0152): preprotein translocase subunit [K03070; EC 7.4.2.8]
- ftsY (BG0075): signal recognition particle-docking protein FtsY [K03110]
- ffh (BG0717): signal recognition particle protein [K03106; EC 3.6.5.4]

The pathway described above: Bacterial secretion system - Borrelia garinii subsp. bavariensis
KEGG pathway bga03070
Class: Environmental Information Processing > Membrane transport
